Enterobacterial common antigen biosynthesis in Kosakonia oryzendophytica

Class: Bacterial outer membrane biogenesis. Proteins placed by automatic annotation (unreviewed entries).

Member: dTDP-4-amino-4,6-dideoxygalactose transaminase (EC 2.6.1.59). Genes: wecE (GA0061071_11760, A0A1C4E491)
  dTDP-4-amino-4,6-dideoxy-alpha-D-galactose + 2-oxoglutarate = dTDP-4-dehydro-6-deoxy-alpha-D-glucose + L-glutamate [RHEA:10368]
Member: UDP-N-acetylglucosamine 2-epimerase (non-hydrolyzing) (EC 5.1.3.14). Genes: wecB (GA0061071_11763, A0A1C4E4C4)
  UDP-N-acetyl-alpha-D-glucosamine = UDP-N-acetyl-alpha-D-mannosamine [RHEA:17213]
Member: UDP-N-acetyl-D-mannosamine dehydrogenase (EC 1.1.1.336). Genes: wecC (GA0061071_11762, A0A1C4E4F3)
  UDP-N-acetyl-alpha-D-mannosamine + 2 NAD(+) + H2O = UDP-N-acetyl-alpha-D-mannosaminouronate + 2 NADH + 3 H(+) [RHEA:25780]
Member: UDP-N-acetylglucosamine--undecaprenyl-phosphate N-acetylglucosaminephosphotransferase (EC 2.7.8.33). Genes: wecA (GA0061071_11765, A0A1C4E4E1)
  di-trans,octa-cis-undecaprenyl phosphate + UDP-N-acetyl-alpha-D-glucosamine = N-acetyl-alpha-D-glucosaminyl-di-trans,octa-cis-undecaprenyl diphosphate + UMP [RHEA:28090]
Member: lipopolysaccharide N-acetylmannosaminouronosyltransferase (EC 2.4.1.180). Genes: wecG (GA0061071_11756, A0A1C4E3Y3)
  UDP-N-acetyl-alpha-D-mannosaminouronate + N-acetyl-alpha-D-glucosaminyl-di-trans,octa-cis-undecaprenyl diphosphate = beta-D-ManNAcA-(1->4)-alpha-D-GlcNAc-di-trans,octa-cis-undecaprenyl diphosphate + UDP + H(+) [RHEA:28366]
Member: TDP-N-acetylfucosamine:lipid II N-acetylfucosaminyltransferase (EC 2.4.1.325). Genes: wecF (GA0061071_11758, A0A1C4E433)
  beta-D-ManNAcA-(1->4)-alpha-D-GlcNAc-di-trans,octa-cis-undecaprenyl diphosphate + dTDP-4-acetamido-4,6-dideoxy-alpha-D-galactose = alpha-D-FucNAc4-(1->4)-beta-D-ManNAcA-(1->4)-D-GlcNAc-undecaprenyl diphosphate + dTDP + H(+) [RHEA:28759]
Member: dTDP-4-amino-4,6-dideoxy-D-galactose acyltransferase (EC 2.3.1.210). Genes: wecD (GA0061071_11761, A0A1C4E4A3)
  dTDP-4-amino-4,6-dideoxy-alpha-D-galactose + acetyl-CoA = dTDP-4-acetamido-4,6-dideoxy-alpha-D-galactose + CoA + H(+) [RHEA:34443]
Other members. Genes: wecH (GA0061071_10677, A0A1C4BYK2), wzyE (GA0061071_11757, A0A1C4E420), wzxE (GA0061071_11759, A0A1C4E447), wzzE (GA0061071_11764, A0A1C4E4H7)
